RNA processing > organelle machinery > RNA modification > C-to-U RNA editing > PPR-type RNA editing factor activities > RNA editing factor (MEF35)
Carpinus fangiana, MapMan bin assignment (PLAZA 5.0)

Identifier: 16.11.3.3.4.25
Parent bin: RNA processing > organelle machinery > RNA modification > C-to-U RNA editing > PPR-type RNA editing factor activities

Genes assigned to this bin (1):
- Cfa008640
